Organism: Chloroflexus aggregans DSM 9485. Proteins placed by automatic annotation (unreviewed entries).

Sub-pathway: L-homoserine from L-aspartate
Step 1 of 3: aspartate kinase (EC 2.7.2.4). Genes: Cagg_1820 (B8GB89)
  L-aspartate + ATP = 4-phospho-L-aspartate + ADP [RHEA:23776]
Step 3 of 3: homoserine dehydrogenase (EC 1.1.1.3). Genes: Cagg_1017 (B8G6J5)
  L-homoserine + NAD(+) = L-aspartate 4-semialdehyde + NADH + H(+) [RHEA:15757]
  L-homoserine + NADP(+) = L-aspartate 4-semialdehyde + NADPH + H(+) [RHEA:15761]
Step 3 of 3: homoserine dehydrogenase (EC 1.1.1.3). Genes: Cagg_2574 (B8G441)
  L-homoserine + NADP(+) = L-aspartate 4-semialdehyde + NADPH + H(+) [RHEA:15761]

Sub-pathway: L-methionine from L-homocysteine (MetH route)
Step 1 of 1: methionine synthase (EC 2.1.1.13). Genes: Cagg_0032 (B8GC11)
  (6S)-5-methyl-5,6,7,8-tetrahydrofolate + L-homocysteine = (6S)-5,6,7,8-tetrahydrofolate + L-methionine [RHEA:11172]

Sub-pathway: O-acetyl-L-homoserine from L-homoserine
Step 1 of 1: homoserine O-acetyltransferase (EC 2.3.1.31). Genes: metXA (Cagg_0969, B8G6F0)
  L-homoserine + acetyl-CoA = O-acetyl-L-homoserine + CoA [RHEA:13701]

Pathway: L-methionine biosynthesis via de novo pathway (amino-acid biosynthesis) in Chloroflexus aggregans DSM 9485.
